Pathway: Starch and sucrose metabolism - Rhodoferax koreensis
KEGG pathway rhy00500
Organism: Rhodoferax koreensis (Prokaryotes > Bacteria > Betaproteobacteria > Rhodoferax)
The steps and any description are KEGG's general ones. This genome's genes are matched to them by orthology.
Class: Metabolism > Carbohydrate metabolism

Trehalose biosynthesis, D-glucose-1P => trehalose (module M00565, partly present)
(1) D-Glucose 1-phosphate => ADP-glucose. ATP + D-Glucose 1-phosphate <=> Diphosphate + ADP-glucose (R00948, EC 2.7.7.27). Catalysed by glucose-1-phosphate adenylyltransferase: RD110_14375, RD110_13890.
(2) ADP-glucose => Amylose. Reaction R02421. No gene is listed for this step.
(3) Amylose <=> Starch (R02110, EC 2.4.1.18). Catalysed by 1,4-alpha-glucan branching enzyme: RD110_14385, RD110_13920.
(4) Starch => Maltodextrin. Starch + n H2O <=> (n+1) Maltodextrin (R11261, EC 3.2.1.68). Catalysed by isoamylase: RD110_04540, RD110_14390.
(5) Maltodextrin <=> 1-alpha-D-[(1->4)-alpha-D-Glucosyl](n-1)-alpha-D-glucopyranoside (R01824, EC 5.4.99.15). Catalysed by (1->4)-alpha-D-glucan 1-alpha-D-glucosylmutase: RD110_13895.
(6) 1-alpha-D-[(1->4)-alpha-D-Glucosyl](n-1)-alpha-D-glucopyranoside => alpha,alpha-Trehalose. 1-alpha-D-[(1->4)-alpha-D-Glucosyl](n-1)-alpha-D-glucopyranoside + H2O <=> alpha,alpha-Trehalose + Maltodextrin (R11256, EC 3.2.1.141). Catalysed by maltooligosyltrehalose trehalohydrolase: RD110_13900.

Glycogen degradation, glycogen => glucose-6P (module M00855, partly present)
(1) Starch => D-Glucose 1-phosphate. Starch + Orthophosphate <=> Amylose + D-Glucose 1-phosphate (R02111, EC 2.4.1.1). Catalysed by glycogen phosphorylase: RD110_14380; 4-alpha-glucanotransferase: RD110_14395.
(2) D-Glucose 1-phosphate <=> D-Glucose 6-phosphate (R08639, EC 5.4.2.2). Catalysed by phosphoglucomutase: RD110_03095.

Further reactions
- D-Glucose 1-phosphate => UDP-glucose. UTP + D-Glucose 1-phosphate <=> Diphosphate + UDP-glucose (R00289, EC 2.7.7.9). Catalysed by UTP--glucose-1-phosphate uridylyltransferase: RD110_07510.
- D-Glucose 1-phosphate => CDP-glucose. CTP + D-Glucose 1-phosphate <=> Diphosphate + CDP-glucose (R00956, EC 2.7.7.33). Catalysed by glucose-1-phosphate cytidylyltransferase: RD110_04985.
- D-Glucose => D-Glucose 6-phosphate. ATP + D-Glucose <=> ADP + D-Glucose 6-phosphate (R00299, EC 2.7.1.2). Catalysed by glucokinase: RD110_05480.
- alpha,alpha-Trehalose => D-Glucose + beta-D-Glucose 1-phosphate. alpha,alpha-Trehalose + Orthophosphate <=> D-Glucose + beta-D-Glucose 1-phosphate (R02727, EC 2.4.1.64). Catalysed by alpha,alpha-trehalose phosphorylase: RD110_07355.
- beta-D-Glucose 1-phosphate <=> D-Glucose 6-phosphate (R11310, EC 5.4.2.6). Catalysed by beta-phosphoglucomutase: RD110_07360.
- D-Glucose 6-phosphate <=> D-Fructose 6-phosphate (R00771, EC 5.3.1.9). Catalysed by glucose-6-phosphate isomerase: RD110_06175.
- UDP-glucose + D-Glucose 6-phosphate => alpha,alpha'-Trehalose 6-phosphate. UDP-glucose + alpha-D-Glucose 6-phosphate <=> UDP + alpha,alpha'-Trehalose 6-phosphate (R02737, EC 2.4.1.15). Catalysed by trehalose 6-phosphate synthase: RD110_05490.
- alpha,alpha'-Trehalose 6-phosphate => alpha,alpha-Trehalose. alpha,alpha'-Trehalose 6-phosphate + H2O <=> alpha,alpha-Trehalose + Orthophosphate (R02778, EC 3.1.3.12). Catalysed by trehalose 6-phosphate phosphatase: RD110_05495.
- alpha-Maltose 1-phosphate => Amylose. alpha-Maltose 1-phosphate + Amylose(n) <=> Orthophosphate + Amylose(n+2) (R09994, EC 2.4.99.16). Catalysed by starch synthase (maltosyl-transferring): RD110_13915.
- Cellobiose => D-Glucose. Cellobiose + H2O <=> 2 D-Glucose (R00306, EC 3.2.1.21). Catalysed by beta-glucosidase: RD110_20325.
- Cellodextrin => Cellobiose + D-Glucose. Cellodextrin + (n-2) H2O <=> (n-2) D-Glucose + Cellobiose (R02887, EC 3.2.1.21). Catalysed by beta-glucosidase: RD110_20325.
- Starch <=> Dextrin + Maltose (R02112, EC 3.2.1.1). Catalysed by maltose alpha-D-glucosyltransferase / alpha-amylase: RD110_13910.
- Maltose => D-Glucose. Maltose + H2O <=> 2 D-Glucose (R00028, EC 3.2.1.20). Catalysed by alpha-glucosidase: RD110_07345, RD110_01405.
- Maltose <=> alpha,alpha-Trehalose (R01557, EC 5.4.99.16). Catalysed by maltose alpha-D-glucosyltransferase / alpha-amylase: RD110_13910.
- Maltose => D-Glucose + Amylose. Amylose + n D-Glucose <=> n Maltose (R05196, EC 2.4.1.25). Catalysed by 4-alpha-glucanotransferase: RD110_14395.
- Maltodextrin => Maltose. Maltodextrin + H2O <=> Maltose (R11262, EC 3.2.1.1). Catalysed by maltose alpha-D-glucosyltransferase / alpha-amylase: RD110_13910.
- Sucrose => D-Glucose + D-Fructose. Sucrose + H2O <=> D-Fructose + D-Glucose (R00801, EC 3.2.1.20). Catalysed by alpha-glucosidase: RD110_07345, RD110_01405.
- beta-D-Glucoside => D-Glucose. beta-D-Glucoside + H2O <=> D-Glucose + ROH (R03527, EC 3.2.1.21). Catalysed by beta-glucosidase: RD110_20325.

Compounds on the reference map, across all species
UDP-glucose; D-Glucose; D-Fructose 6-phosphate; Sucrose; D-Glucose 6-phosphate; D-Fructose; D-Glucose 1-phosphate; Cellobiose; Maltose; Isomaltose; Starch; Dextran; GDP-glucose; ADP-glucose; CDP-glucose; beta-D-Glucose 1-phosphate; alpha,alpha'-Trehalose 6-phosphate; Amylose; Dextrin; Cellulose; beta-D-Glucoside; 1,3-beta-D-Glucan; Cyclomaltodextrin; alpha,alpha-Trehalose; alpha-D-Glucose 1,6-bisphosphate; Levanbiose; Cellodextrin; Maltodextrin; Sucrose 6'-phosphate; Maltose 6'-phosphate; (2,1-beta-D-Fructosyl)n; 6-Phospho-beta-D-glucosyl-(1,4)-D-glucose; 3-Ketosucrose; Levan; 1-alpha-D-[(1->4)-alpha-D-Glucosyl](n-1)-alpha-D-glucopyranoside; Sucrose 6-phosphate; alpha-Maltose 1-phosphate

Related pathways
- Glycolysis / Gluconeogenesis; Mycolic acid biosynthesis; Amino sugar and nucleotide sugar metabolism
